Organism: Camelus dromedarius. Proteins placed by automatic annotation (unreviewed entries).

Sub-pathway: L-serine from 3-phospho-D-glycerate
Step 1 of 3: phosphoglycerate dehydrogenase (EC 1.1.1.95). Genes: Cadr_000011012 (A0A5N4DV36)
  (2R)-3-phosphoglycerate + NAD(+) = 3-phosphooxypyruvate + NADH + H(+) [RHEA:12641]
Step 2 of 3: phosphoserine transaminase (EC 2.6.1.52). Genes: Cadr_000015804 (A0A5N4EBJ3)
  O-phospho-L-serine + 2-oxoglutarate = 3-phosphooxypyruvate + L-glutamate [RHEA:14329]
Step 3 of 3: phosphoserine phosphatase (EC 3.1.3.3). Genes: Cadr_000023813 (A0A5N4CWZ8)
  O-phospho-D-serine + H2O = D-serine + phosphate [RHEA:24873]
  O-phospho-L-serine + H2O = L-serine + phosphate [RHEA:21208]

Pathway: L-serine biosynthesis (amino-acid biosynthesis) in Camelus dromedarius.
